Organism: Chlamydomonas reinhardtii
Source: MapMan bin assignment (PLAZA 5.0)

Genes assigned to this bin (1):
- CHLRE_12g495100v5 (uncharacterized protein)

MapMan bin: RNA biosynthesis > transcriptional regulation > MYB  transcription factor superfamily > transcription factor (GARP)
Identifier: 15.5.2.3
Parent bin: RNA biosynthesis > transcriptional regulation > MYB  transcription factor superfamily
